Lipoprotein biosynthesis (signal peptide cleavage) in Slackia isoflavoniconvertens

Class: Protein modification. Proteins placed by automatic annotation (unreviewed entries).

Other members. Genes: lspA (DMP05_04395, A0A3N0IEN4)
